3-deoxy-D-manno-octulosonate biosynthesis in Hufsiella ginkgonis

Class: Carbohydrate biosynthesis. Proteins placed by automatic annotation (unreviewed entries).

Sub-pathway: 3-deoxy-D-manno-octulosonate from D-ribulose 5-phosphate
Step 2 of 3: 3-deoxy-8-phosphooctulonate synthase (EC 2.5.1.55). Genes: kdsA (GS398_07355, A0A7K1XVW1)
  D-arabinose 5-phosphate + phosphoenolpyruvate + H2O = 3-deoxy-alpha-D-manno-2-octulosonate-8-phosphate + phosphate [RHEA:14053]
